One subsystem of EMBL GEMs Nitratifractor salsuginis DSM 16511, a genome-scale metabolic model of Nitratifractor salsuginis DSM 16511: 9 reactions and 10 genes.
The model file names no subsystems; reactions are grouped by the subsystem or pathway that their identifiers have in BiGG, VMH, KEGG or MetaCyc, so a group may be only a fragment of its pathway.

reaction | equation | compartment | EC | gene rule | PMID
Histidinol-phosphatase | H2O + L-Histidinol phosphate => L-Histidinol + Phosphate | cytosol | 3.1.3.15 | WP_013553650.1 or WP_013553893.1 or WP_013555011.1 | -
Histidinol dehydrogenase | H2O + L-Histidinol + 2 Nicotinamide adenine dinucleotide => 3 H+ + L-Histidine + 2 Nicotinamide adenine dinucleotide - reduced | cytosol | 1.1.1.23 | WP_013554303.1 | -
Phosphoribosylpyrophosphate synthetase | ATP + Alpha-D-Ribose 5-phosphate <=> AMP + H+ + 5-Phospho-alpha-D-ribose 1-diphosphate | cytosol | 2.7.6.1 | WP_013554179.1 | -
ATP phosphoribosyltransferase | ATP + 5-Phospho-alpha-D-ribose 1-diphosphate => Diphosphate + 1-(5-Phosphoribosyl)-ATP | cytosol | 2.4.2.17 | WP_013553494.1 | -
Phosphoribosyl-ATP pyrophosphatase | H2O + 1-(5-Phosphoribosyl)-ATP => H+ + Diphosphate + 1-(5-Phosphoribosyl)-AMP | cytosol | 3.6.1.31 | WP_013553547.1 | -
Phosphoribosyl-AMP cyclohydrolase | H2O + 1-(5-Phosphoribosyl)-AMP => 1-(5-Phosphoribosyl)-5-[(5-phosphoribosylamino)methylideneamino]imidazole-4-carboxamide | cytosol | 3.5.4.19 | WP_013553547.1 | -
1-(5-phosphoribosyl)-5-[(5-phosphoribosylamino)methylideneamino)imidazole-4-carboxamide isomerase | 1-(5-Phosphoribosyl)-5-[(5-phosphoribosylamino)methylideneamino]imidazole-4-carboxamide <=> 5-[(5-phospho-1-deoxyribulos-1-ylamino)methylideneamino]-1-(5-phosphoribosyl)imidazole-4-carboxamide | cytosol | 5.3.1.16 | WP_013554618.1 | -
Imidazole-glycerol-3-phosphate synthase | L-Glutamine + 5-[(5-phospho-1-deoxyribulos-1-ylamino)methylideneamino]-1-(5-phosphoribosyl)imidazole-4-carboxamide => 5-Amino-1-(5-Phospho-D-ribosyl)imidazole-4-carboxamide + D-erythro-1-(Imidazol-4-yl)glycerol 3-phosphate + L-Glutamate + H+ | cytosol | 4.1.3.- | WP_013553032.1 or (WP_013553032.1 and WP_013554617.1) | -
Imidazoleglycerol-phosphate dehydratase | D-erythro-1-(Imidazol-4-yl)glycerol 3-phosphate => H2O + 3-(Imidazol-4-yl)-2-oxopropyl phosphate | cytosol | 4.2.1.19 | WP_013553893.1 | -

Subsystem: Histidine metabolism